Propanoate metabolism in Granulosicoccus antarcticus IMCC3135
Subsystem of EMBL GEMs Granulosicoccus antarcticus IMCC3135, a genome-scale metabolic model of Granulosicoccus antarcticus IMCC3135. It holds 3 reactions and 3 genes.
The model file names no subsystems; reactions are grouped by the subsystem or pathway that their identifiers have in BiGG, VMH, KEGG or MetaCyc, so a group may be only a fragment of its pathway.

- ATP + Coenzyme A + Propionate (n-C3:0) => AMP + Propanoyl-CoA + Diphosphate in the cytosol. Acetyl-CoA synthase (propionate) (EC 6.2.1.17), encoded by WP_088920038.1.
- ATP + Bicarbonate + Propanoyl-CoA => ADP + H+ + (S)-Methylmalonyl-CoA + Phosphate in the cytosol. Propionyl-CoA carboxylase (EC 6.4.1.3), encoded by WP_088919090.1.
- Coenzyme A + Nicotinamide adenine dinucleotide + (S)-Methylmalonate semialdehyde => CO2 + Nicotinamide adenine dinucleotide - reduced + Propanoyl-CoA in the cytosol. (S)-Methylmalonate semialdehyde:NAD+ oxidoreductase (CoA-propanoylating) (EC 1.2.1.27), encoded by WP_088917122.1.

Genes: WP_088920038.1, WP_088917122.1, WP_088919090.1